Glycosylphosphatidylinositol-anchor biosynthesis in Ascoidea rubescens DSM 1968

Class: Glycolipid biosynthesis. Proteins placed by automatic annotation (unreviewed entries).

Other members. Genes: ASCRUDRAFT_82583 (A0A1D2VAG3), ASCRUDRAFT_72087 (A0A1D2VBS2), ASCRUDRAFT_21424 (A0A1D2VDJ6), ASCRUDRAFT_8799 (A0A1D2VEG9), ASCRUDRAFT_81473 (A0A1D2VFW3), ASCRUDRAFT_57172 (A0A1D2VJ26), ASCRUDRAFT_34277 (A0A1D2VJ77), ASCRUDRAFT_6967 (A0A1D2VLA0), ASCRUDRAFT_7079 (A0A1D2VLP4), ASCRUDRAFT_80090 (A0A1D2VM52), ASCRUDRAFT_79378 (A0A1D2VMC7), ASCRUDRAFT_78537 (A0A1D2VP92), ASCRUDRAFT_23536 (A0A1D2VPH4), ASCRUDRAFT_83796 (A0A1D2VQM5), ASCRUDRAFT_30311 (A0A1D2VRK3)
